gene27539-v1.0-hybrid targets
Fragaria vesca, PlantRegMap

Method: promoter scan with the factor's binding motif, no further support

Genes with the motif in their promoter (619):
gene24930-v1.0-hybrid, gene25210-v1.0-hybrid, gene20029-v1.0-hybrid, gene03972-v1.0-hybrid, gene20116-v1.0-hybrid, gene12859-v1.0-hybrid, gene26921-v1.0-hybrid, gene31307-v1.0-hybrid, gene13039-v1.0-hybrid, gene24855-v1.0-hybrid, gene05737-v1.0-hybrid, gene34993-v1.0-hybrid, gene19542-v1.0-hybrid, gene03820-v1.0-hybrid, gene32484-v1.0-hybrid, gene06729-v1.0-hybrid, gene34254-v1.0-hybrid, gene13293-v1.0-hybrid, gene27747-v1.0-hybrid, gene25968-v1.0-hybrid, gene30373-v1.0-hybrid, gene10468-v1.0-hybrid, gene07770-v1.0-hybrid, gene19645-v1.0-hybrid, gene25669-v1.0-hybrid,
gene14260-v1.0-hybrid, gene13002-v1.0-hybrid, gene30832-v1.0-hybrid, gene16424-v1.0-hybrid, gene32594-v1.0-hybrid, gene20574-v1.0-hybrid, gene23157-v1.0-hybrid, gene13128-v1.0-hybrid, gene18079-v1.0-hybrid, gene13731-v1.0-hybrid, gene18428-v1.0-hybrid, gene10246-v1.0-hybrid, gene16152-v1.0-hybrid, gene00170-v1.0-hybrid, gene32089-v1.0-hybrid, gene11369-v1.0-hybrid, gene11096-v1.0-hybrid, gene31318-v1.0-hybrid, gene25184-v1.0-hybrid, gene14335-v1.0-hybrid, gene07087-v1.0-hybrid, gene33818-v1.0-hybrid, gene00317-v1.0-hybrid, gene19979-v1.0-hybrid, gene02027-v1.0-hybrid,
gene03919-v1.0-hybrid, gene32490-v1.0-hybrid, gene06315-v1.0-hybrid, gene21173-v1.0-hybrid, gene20342-v1.0-hybrid, gene10081-v1.0-hybrid, gene13089-v1.0-hybrid, gene13127-v1.0-hybrid, gene10588-v1.0-hybrid, gene30281-v1.0-hybrid, gene23758-v1.0-hybrid, gene02365-v1.0-hybrid, gene17699-v1.0-hybrid, gene22262-v1.0-hybrid, gene13747-v1.0-hybrid, gene16626-v1.0-hybrid, gene03075-v1.0-hybrid, gene07665-v1.0-hybrid, gene05158-v1.0-hybrid, gene15312-v1.0-hybrid, gene18732-v1.0-hybrid, gene19619-v1.0-hybrid, gene15712-v1.0-hybrid, gene17907-v1.0-hybrid, gene21628-v1.0-hybrid,
gene30165-v1.0-hybrid, gene04522-v1.0-hybrid, gene22323-v1.0-hybrid, gene18300-v1.0-hybrid, gene06326-v1.0-hybrid, gene22733-v1.0-hybrid, gene08742-v1.0-hybrid, gene13913-v1.0-hybrid, gene03066-v1.0-hybrid, gene22592-v1.0-hybrid, gene16948-v1.0-hybrid, gene06621-v1.0-hybrid, gene07670-v1.0-hybrid, gene07346-v1.0-hybrid, gene00237-v1.0-hybrid, gene08964-v1.0-hybrid, gene24225-v1.0-hybrid, gene15117-v1.0-hybrid, gene20775-v1.0-hybrid, gene18669-v1.0-hybrid, gene19270-v1.0-hybrid, gene16524-v1.0-hybrid, gene30879-v1.0-hybrid, gene23271-v1.0-hybrid, gene09081-v1.0-hybrid,
gene02135-v1.0-hybrid, gene14535-v1.0-hybrid, gene14887-v1.0-hybrid, gene20656-v1.0-hybrid, gene25736-v1.0-hybrid, gene22787-v1.0-hybrid, gene03648-v1.0-hybrid, gene01617-v1.0-hybrid, gene22200-v1.0-hybrid, gene28503-v1.0-hybrid, gene12556-v1.0-hybrid, gene26233-v1.0-hybrid, gene02242-v1.0-hybrid, gene12899-v1.0-hybrid, gene15443-v1.0-hybrid, gene03752-v1.0-hybrid, gene22435-v1.0-hybrid, gene25013-v1.0-hybrid, gene05410-v1.0-hybrid, gene21981-v1.0-hybrid, gene16574-v1.0-hybrid, gene28283-v1.0-hybrid, gene04303-v1.0-hybrid, gene30842-v1.0-hybrid, gene11552-v1.0-hybrid,
gene34234-v1.0-hybrid, gene18008-v1.0-hybrid, gene09638-v1.0-hybrid, gene19746-v1.0-hybrid, gene08371-v1.0-hybrid, gene14742-v1.0-hybrid, gene18542-v1.0-hybrid, gene11850-v1.0-hybrid, gene06362-v1.0-hybrid, gene30657-v1.0-hybrid, gene12195-v1.0-hybrid, gene15384-v1.0-hybrid, gene08032-v1.0-hybrid, gene31696-v1.0-hybrid, gene24929-v1.0-hybrid, gene17188-v1.0-hybrid, gene19635-v1.0-hybrid, gene30844-v1.0-hybrid, gene29308-v1.0-hybrid, gene01853-v1.0-hybrid, gene20099-v1.0-hybrid, gene18785-v1.0-hybrid, gene22986-v1.0-hybrid, gene00256-v1.0-hybrid, gene03789-v1.0-hybrid,
gene26920-v1.0-hybrid, gene32587-v1.0-hybrid, gene07700-v1.0-hybrid, gene00096-v1.0-hybrid, gene28449-v1.0-hybrid, gene01504-v1.0-hybrid, gene11858-v1.0-hybrid, gene18282-v1.0-hybrid, gene21143-v1.0-hybrid, gene19521-v1.0-hybrid, gene27065-v1.0-hybrid, gene01765-v1.0-hybrid, gene09839-v1.0-hybrid, gene24467-v1.0-hybrid, gene27192-v1.0-hybrid, gene25163-v1.0-hybrid, gene30300-v1.0-hybrid, gene32414-v1.0-hybrid, gene26731-v1.0-hybrid, gene10452-v1.0-hybrid, gene15777-v1.0-hybrid, gene18399-v1.0-hybrid, gene22558-v1.0-hybrid, gene34082-v1.0-hybrid, gene24458-v1.0-hybrid,
gene05806-v1.0-hybrid, gene11446-v1.0-hybrid, gene22654-v1.0-hybrid, gene15759-v1.0-hybrid, gene21745-v1.0-hybrid, gene00590-v1.0-hybrid, gene14710-v1.0-hybrid, gene28425-v1.0-hybrid, gene02723-v1.0-hybrid, gene04532-v1.0-hybrid, gene00895-v1.0-hybrid, gene15787-v1.0-hybrid, gene15329-v1.0-hybrid, gene18539-v1.0-hybrid, gene21320-v1.0-hybrid, gene19772-v1.0-hybrid, gene30527-v1.0-hybrid, gene28486-v1.0-hybrid, gene09552-v1.0-hybrid, gene29316-v1.0-hybrid, gene14511-v1.0-hybrid, gene31317-v1.0-hybrid, gene10593-v1.0-hybrid, gene21136-v1.0-hybrid, gene23028-v1.0-hybrid,
gene20197-v1.0-hybrid, gene11867-v1.0-hybrid, gene28925-v1.0-hybrid, gene29429-v1.0-hybrid, gene01018-v1.0-hybrid, gene32162-v1.0-hybrid, gene29246-v1.0-hybrid, gene08044-v1.0-hybrid, gene26684-v1.0-hybrid, gene18090-v1.0-hybrid, gene25710-v1.0-hybrid, gene01084-v1.0-hybrid, gene12438-v1.0-hybrid, gene15493-v1.0-hybrid, gene30350-v1.0-hybrid, gene24708-v1.0-hybrid, gene18011-v1.0-hybrid, gene04324-v1.0-hybrid, gene13161-v1.0-hybrid, gene10441-v1.0-hybrid, gene29901-v1.0-hybrid, gene11733-v1.0-hybrid, gene28924-v1.0-hybrid, gene18144-v1.0-hybrid, gene18748-v1.0-hybrid,
gene21509-v1.0-hybrid, gene25170-v1.0-hybrid, gene29363-v1.0-hybrid, gene03634-v1.0-hybrid, gene34087-v1.0-hybrid, gene28887-v1.0-hybrid, gene26403-v1.0-hybrid, gene17610-v1.0-hybrid, gene11387-v1.0-hybrid, gene13783-v1.0-hybrid, gene14129-v1.0-hybrid, gene10654-v1.0-hybrid, gene14123-v1.0-hybrid, gene01868-v1.0-hybrid, gene22379-v1.0-hybrid, gene34012-v1.0-hybrid, gene21629-v1.0-hybrid, gene29142-v1.0-hybrid, gene02512-v1.0-hybrid, gene32599-v1.0-hybrid, gene33850-v1.0-hybrid, gene05320-v1.0-hybrid, gene30790-v1.0-hybrid, gene28689-v1.0-hybrid, gene10350-v1.0-hybrid,
gene12550-v1.0-hybrid, gene00097-v1.0-hybrid, gene28607-v1.0-hybrid, gene05532-v1.0-hybrid, gene21971-v1.0-hybrid, gene18921-v1.0-hybrid, gene16153-v1.0-hybrid, gene06655-v1.0-hybrid, gene24657-v1.0-hybrid, gene26546-v1.0-hybrid, gene10349-v1.0-hybrid, gene28919-v1.0-hybrid, gene27938-v1.0-hybrid, gene11165-v1.0-hybrid, gene22709-v1.0-hybrid, gene22926-v1.0-hybrid, gene21845-v1.0-hybrid, gene18799-v1.0-hybrid, gene01118-v1.0-hybrid, gene16094-v1.0-hybrid, gene32554-v1.0-hybrid, gene29832-v1.0-hybrid, gene14893-v1.0-hybrid, gene11213-v1.0-hybrid, gene01480-v1.0-hybrid,
gene07571-v1.0-hybrid, gene00594-v1.0-hybrid, gene20820-v1.0-hybrid, gene01400-v1.0-hybrid, gene00533-v1.0-hybrid, gene30959-v1.0-hybrid, gene24609-v1.0-hybrid, gene09930-v1.0-hybrid, gene29684-v1.0-hybrid, gene14546-v1.0-hybrid, gene26191-v1.0-hybrid, gene24707-v1.0-hybrid, gene18414-v1.0-hybrid, gene23217-v1.0-hybrid, gene22201-v1.0-hybrid, gene13294-v1.0-hybrid, gene08411-v1.0-hybrid, gene12183-v1.0-hybrid, gene24938-v1.0-hybrid, gene12169-v1.0-hybrid, gene29280-v1.0-hybrid, gene06618-v1.0-hybrid, gene22797-v1.0-hybrid, gene10453-v1.0-hybrid, gene27579-v1.0-hybrid,
gene07956-v1.0-hybrid, gene27939-v1.0-hybrid, gene19603-v1.0-hybrid, gene21792-v1.0-hybrid, gene00859-v1.0-hybrid, gene26021-v1.0-hybrid, gene03462-v1.0-hybrid, gene21048-v1.0-hybrid, gene13916-v1.0-hybrid, gene17195-v1.0-hybrid, gene10981-v1.0-hybrid, gene00863-v1.0-hybrid, gene02309-v1.0-hybrid, gene27993-v1.0-hybrid, gene24723-v1.0-hybrid, gene26708-v1.0-hybrid, gene03838-v1.0-hybrid, gene10992-v1.0-hybrid, gene08313-v1.0-hybrid, gene07745-v1.0-hybrid, gene27937-v1.0-hybrid, gene14963-v1.0-hybrid, gene14293-v1.0-hybrid, gene14234-v1.0-hybrid, gene08384-v1.0-hybrid,
gene02520-v1.0-hybrid, gene14949-v1.0-hybrid, gene28556-v1.0-hybrid, gene18649-v1.0-hybrid, gene20087-v1.0-hybrid, gene22421-v1.0-hybrid, gene02661-v1.0-hybrid, gene01836-v1.0-hybrid, gene05024-v1.0-hybrid, gene12684-v1.0-hybrid, gene22529-v1.0-hybrid, gene25879-v1.0-hybrid, gene30302-v1.0-hybrid, gene19120-v1.0-hybrid, gene25838-v1.0-hybrid, gene11309-v1.0-hybrid, gene14916-v1.0-hybrid, gene23552-v1.0-hybrid, gene18887-v1.0-hybrid, gene07495-v1.0-hybrid, gene18145-v1.0-hybrid, gene15457-v1.0-hybrid, gene09938-v1.0-hybrid, gene29988-v1.0-hybrid, gene24783-v1.0-hybrid,
gene27055-v1.0-hybrid, gene30134-v1.0-hybrid, gene11394-v1.0-hybrid, gene01307-v1.0-hybrid, gene30189-v1.0-hybrid, gene26141-v1.0-hybrid, gene00519-v1.0-hybrid, gene04543-v1.0-hybrid, gene20761-v1.0-hybrid, gene20022-v1.0-hybrid, gene29445-v1.0-hybrid, gene02024-v1.0-hybrid, gene24302-v1.0-hybrid, gene25585-v1.0-hybrid, gene21188-v1.0-hybrid, gene32402-v1.0-hybrid, gene09705-v1.0-hybrid, gene27353-v1.0-hybrid, gene30551-v1.0-hybrid, gene06506-v1.0-hybrid, gene25137-v1.0-hybrid, gene31158-v1.0-hybrid, gene14344-v1.0-hybrid, gene23985-v1.0-hybrid, gene00433-v1.0-hybrid,
gene25248-v1.0-hybrid, gene26899-v1.0-hybrid, gene19754-v1.0-hybrid, gene07054-v1.0-hybrid, gene14965-v1.0-hybrid, gene32195-v1.0-hybrid, gene17914-v1.0-hybrid, gene24984-v1.0-hybrid, gene16095-v1.0-hybrid, gene06290-v1.0-hybrid, gene01646-v1.0-hybrid, gene23214-v1.0-hybrid, gene23213-v1.0-hybrid, gene17943-v1.0-hybrid, gene16405-v1.0-hybrid, gene15169-v1.0-hybrid, gene06520-v1.0-hybrid, gene23322-v1.0-hybrid, gene23605-v1.0-hybrid, gene18512-v1.0-hybrid, gene34746-v1.0-hybrid, gene11089-v1.0-hybrid, gene26234-v1.0-hybrid, gene06558-v1.0-hybrid, gene28558-v1.0-hybrid,
gene23644-v1.0-hybrid, gene08457-v1.0-hybrid, gene20216-v1.0-hybrid, gene01506-v1.0-hybrid, gene21908-v1.0-hybrid, gene25547-v1.0-hybrid, gene06106-v1.0-hybrid, gene12168-v1.0-hybrid, gene34511-v1.0-hybrid, gene18994-v1.0-hybrid, gene06424-v1.0-hybrid, gene11823-v1.0-hybrid, gene25698-v1.0-hybrid, gene21696-v1.0-hybrid, gene21652-v1.0-hybrid, gene25954-v1.0-hybrid, gene06713-v1.0-hybrid, gene22217-v1.0-hybrid, gene07816-v1.0-hybrid, gene22847-v1.0-hybrid, gene27230-v1.0-hybrid, gene30013-v1.0-hybrid, gene23231-v1.0-hybrid, gene27037-v1.0-hybrid, gene12563-v1.0-hybrid,
gene25405-v1.0-hybrid, gene00427-v1.0-hybrid, gene14900-v1.0-hybrid, gene09929-v1.0-hybrid, gene17908-v1.0-hybrid, gene00672-v1.0-hybrid, gene23184-v1.0-hybrid, gene28380-v1.0-hybrid, gene01725-v1.0-hybrid, gene03510-v1.0-hybrid, gene29065-v1.0-hybrid, gene32376-v1.0-hybrid, gene30576-v1.0-hybrid, gene15187-v1.0-hybrid, gene25183-v1.0-hybrid, gene22324-v1.0-hybrid, gene32340-v1.0-hybrid, gene24877-v1.0-hybrid, gene17258-v1.0-hybrid, gene29772-v1.0-hybrid, gene11855-v1.0-hybrid, gene23444-v1.0-hybrid, gene09646-v1.0-hybrid, gene29777-v1.0-hybrid, gene09755-v1.0-hybrid,
gene06039-v1.0-hybrid, gene07763-v1.0-hybrid, gene05439-v1.0-hybrid, gene14920-v1.0-hybrid, gene10982-v1.0-hybrid, gene28635-v1.0-hybrid, gene03805-v1.0-hybrid, gene14488-v1.0-hybrid, gene01525-v1.0-hybrid, gene02609-v1.0-hybrid, gene26111-v1.0-hybrid, gene14141-v1.0-hybrid, gene23249-v1.0-hybrid, gene17313-v1.0-hybrid, gene06812-v1.0-hybrid, gene19606-v1.0-hybrid, gene04249-v1.0-hybrid, gene25144-v1.0-hybrid, gene20821-v1.0-hybrid, gene13250-v1.0-hybrid, gene30178-v1.0-hybrid, gene08383-v1.0-hybrid, gene11854-v1.0-hybrid, gene30760-v1.0-hybrid, gene15788-v1.0-hybrid,
gene09043-v1.0-hybrid, gene16486-v1.0-hybrid, gene32237-v1.0-hybrid, gene07957-v1.0-hybrid, gene11851-v1.0-hybrid, gene27153-v1.0-hybrid, gene14917-v1.0-hybrid, gene22791-v1.0-hybrid, gene14918-v1.0-hybrid, gene27725-v1.0-hybrid, gene02716-v1.0-hybrid, gene28824-v1.0-hybrid, gene01679-v1.0-hybrid, gene31623-v1.0-hybrid, gene27751-v1.0-hybrid, gene07467-v1.0-hybrid, gene06753-v1.0-hybrid, gene16779-v1.0-hybrid, gene34102-v1.0-hybrid, gene19644-v1.0-hybrid, gene04571-v1.0-hybrid, gene11025-v1.0-hybrid, gene25265-v1.0-hybrid, gene32342-v1.0-hybrid, gene05457-v1.0-hybrid,
gene25623-v1.0-hybrid, gene14966-v1.0-hybrid, gene05674-v1.0-hybrid, gene01304-v1.0-hybrid, gene24590-v1.0-hybrid, gene15150-v1.0-hybrid, gene23180-v1.0-hybrid, gene32415-v1.0-hybrid, gene13040-v1.0-hybrid, gene07878-v1.0-hybrid, gene25986-v1.0-hybrid, gene13858-v1.0-hybrid, gene25587-v1.0-hybrid, gene05004-v1.0-hybrid, gene14251-v1.0-hybrid, gene18239-v1.0-hybrid, gene04172-v1.0-hybrid, gene03244-v1.0-hybrid, gene28070-v1.0-hybrid, gene21481-v1.0-hybrid, gene20848-v1.0-hybrid, gene22901-v1.0-hybrid, gene14571-v1.0-hybrid, gene11086-v1.0-hybrid, gene26535-v1.0-hybrid,
gene20068-v1.0-hybrid, gene19472-v1.0-hybrid, gene16713-v1.0-hybrid, gene22205-v1.0-hybrid, gene14336-v1.0-hybrid, gene25989-v1.0-hybrid, gene28282-v1.0-hybrid, gene03783-v1.0-hybrid, gene14911-v1.0-hybrid, gene04570-v1.0-hybrid, gene18511-v1.0-hybrid, gene00739-v1.0-hybrid, gene34657-v1.0-hybrid, gene03367-v1.0-hybrid, gene09577-v1.0-hybrid, gene22567-v1.0-hybrid, gene22251-v1.0-hybrid, gene07810-v1.0-hybrid, gene26709-v1.0-hybrid, gene26235-v1.0-hybrid, gene27919-v1.0-hybrid, gene11334-v1.0-hybrid, gene03818-v1.0-hybrid, gene30301-v1.0-hybrid, gene08382-v1.0-hybrid,
gene30310-v1.0-hybrid, gene05155-v1.0-hybrid, gene03529-v1.0-hybrid, gene10842-v1.0-hybrid, gene10835-v1.0-hybrid, gene07053-v1.0-hybrid, gene32446-v1.0-hybrid, gene20030-v1.0-hybrid, gene19679-v1.0-hybrid, gene11525-v1.0-hybrid, gene28571-v1.0-hybrid, gene14919-v1.0-hybrid, gene24456-v1.0-hybrid, gene05317-v1.0-hybrid, gene14350-v1.0-hybrid, gene10823-v1.0-hybrid, gene18194-v1.0-hybrid, gene20123-v1.0-hybrid, gene11822-v1.0-hybrid, gene27005-v1.0-hybrid, gene12627-v1.0-hybrid, gene05007-v1.0-hybrid, gene30282-v1.0-hybrid, gene21047-v1.0-hybrid, gene11395-v1.0-hybrid,
gene01126-v1.0-hybrid, gene17544-v1.0-hybrid, gene30253-v1.0-hybrid, gene06340-v1.0-hybrid, gene18970-v1.0-hybrid, gene20032-v1.0-hybrid, gene13085-v1.0-hybrid, gene17432-v1.0-hybrid, gene18415-v1.0-hybrid, gene12694-v1.0-hybrid, gene01479-v1.0-hybrid, gene28279-v1.0-hybrid, gene11101-v1.0-hybrid, gene01895-v1.0-hybrid, gene06523-v1.0-hybrid, gene08490-v1.0-hybrid, gene19607-v1.0-hybrid, gene22657-v1.0-hybrid, gene05197-v1.0-hybrid, gene22492-v1.0-hybrid, gene15979-v1.0-hybrid, gene24020-v1.0-hybrid, gene05089-v1.0-hybrid, gene26481-v1.0-hybrid, gene28324-v1.0-hybrid,
gene26310-v1.0-hybrid, gene11484-v1.0-hybrid, gene18253-v1.0-hybrid, gene12171-v1.0-hybrid, gene24412-v1.0-hybrid, gene00464-v1.0-hybrid, gene16931-v1.0-hybrid, gene19773-v1.0-hybrid, gene01439-v1.0-hybrid, gene14606-v1.0-hybrid, gene25169-v1.0-hybrid, gene14250-v1.0-hybrid, gene32616-v1.0-hybrid, gene21445-v1.0-hybrid, gene17836-v1.0-hybrid, gene11485-v1.0-hybrid, gene06059-v1.0-hybrid, gene01989-v1.0-hybrid, gene18181-v1.0-hybrid
